Organism: Chlamydomonas reinhardtii
Source: MapMan bin assignment (PLAZA 5.0)

Genes assigned to this bin (1):
- CHLRE_09g405050v5 (uncharacterized protein)

MapMan bin: Solute transport > primary active transport > V-type ATPase complex > peripheral V1 subcomplex > subunit D
Identifier: 24.1.1.2.4
Parent bin: Solute transport > primary active transport > V-type ATPase complex > peripheral V1 subcomplex
